# Amino sugar and nucleotide sugar metabolism - Methanobacterium alkalithermotolerans
KEGG pathway meme00520
Organism: Methanobacterium alkalithermotolerans (Prokaryotes > Archaea > Methanobacteriota > Methanobacterium)
The steps and any description are KEGG's general ones. This genome's genes are matched to them by orthology.
Class: Metabolism > Glycan biosynthesis and metabolism

UDP-GlcNAc biosynthesis, prokaryotes, Fru-6P => UDP-GlcNAc (module M00909, complete in this genome)
Step 1: D-Fructose 6-phosphate => D-Glucosamine 6-phosphate. L-Glutamine + D-Fructose 6-phosphate <=> L-Glutamate + D-Glucosamine 6-phosphate (R00768, EC 2.6.1.16). Catalysed by glutamine---fructose-6-phosphate transaminase (isomerizing): glmS (HYG87_10205).
Step 2: D-Glucosamine 6-phosphate <=> alpha-D-Glucosamine 1-phosphate. alpha-D-Glucosamine 1-phosphate <=> D-Glucosamine 6-phosphate (R02060, EC 5.4.2.10). Catalysed by phosphoglucosamine mutase: glmM (HYG87_07340).
Step 3: alpha-D-Glucosamine 1-phosphate => N-Acetyl-alpha-D-glucosamine 1-phosphate. Acetyl-CoA + alpha-D-Glucosamine 1-phosphate <=> CoA + N-Acetyl-alpha-D-glucosamine 1-phosphate (R05332, EC 2.3.1.157). Catalysed by UDP-N-acetylglucosamine diphosphorylase / glucose-1-phosphate thymidylyltransferase / UDP-N-acetylgalactosamine diphosphorylase / glucosamine-1-phosphate N-acetyltransferase / galactosamine-1-phosphate N-acetyltransferase: HYG87_07335.
Step 4: N-Acetyl-alpha-D-glucosamine 1-phosphate => UDP-N-acetyl-alpha-D-glucosamine. UTP + N-Acetyl-alpha-D-glucosamine 1-phosphate <=> Diphosphate + UDP-N-acetyl-alpha-D-glucosamine (R00416, EC 2.7.7.23). Catalysed by UDP-N-acetylglucosamine diphosphorylase / glucose-1-phosphate thymidylyltransferase / UDP-N-acetylgalactosamine diphosphorylase / glucosamine-1-phosphate N-acetyltransferase / galactosamine-1-phosphate N-acetyltransferase: HYG87_07335.

UDP-GalNAc biosynthesis, Fru-6P => UDP-GalNAc (module M01002, partly present)
Step 1: D-Fructose 6-phosphate => D-Glucosamine 6-phosphate. Reaction R00768 (glmS), as in step 1 of module M00909.
Step 2: D-Glucosamine 6-phosphate <=> D-Galactosamine 6-phosphate. Reaction R12220. No gene is listed for this step.
Step 3: D-Galactosamine 6-phosphate <=> alpha-D-Galactosamine 1-phosphate. Reaction R12221. No gene is listed for this step.
Step 4: alpha-D-Galactosamine 1-phosphate => N-Acetyl-alpha-D-galactosamine 1-phosphate. Acetyl-CoA + alpha-D-Galactosamine 1-phosphate <=> CoA + N-Acetyl-alpha-D-galactosamine 1-phosphate (R12242, EC 2.3.1.276). Catalysed by UDP-N-acetylglucosamine diphosphorylase / glucose-1-phosphate thymidylyltransferase / UDP-N-acetylgalactosamine diphosphorylase / glucosamine-1-phosphate N-acetyltransferase / galactosamine-1-phosphate N-acetyltransferase: HYG87_07335.
Step 5: N-Acetyl-alpha-D-galactosamine 1-phosphate <=> UDP-N-acetyl-D-galactosamine. UTP + N-Acetyl-alpha-D-galactosamine 1-phosphate <=> Diphosphate + UDP-N-acetyl-D-galactosamine (R10183, EC 2.7.7.83). Catalysed by UDP-N-acetylglucosamine diphosphorylase / glucose-1-phosphate thymidylyltransferase / UDP-N-acetylgalactosamine diphosphorylase / glucosamine-1-phosphate N-acetyltransferase / galactosamine-1-phosphate N-acetyltransferase: HYG87_07335.

UDP-Glc biosynthesis, Glc => UDP-Glc (module M00549, partly present)
Step 1: alpha-D-Glucose => alpha-D-Glucose 6-phosphate. Reaction R01786 or R02189. No gene is listed for this step.
Step 2: alpha-D-Glucose 6-phosphate <=> D-Glucose 1-phosphate. D-Glucose 1-phosphate <=> alpha-D-Glucose 6-phosphate (R00959, EC 5.4.2.2). Catalysed by phosphomannomutase / phosphoglucomutase: glmM (HYG87_07280).
Step 3: D-Glucose 1-phosphate <=> UDP-glucose. UTP + D-Glucose 1-phosphate <=> Diphosphate + UDP-glucose (R00289, EC 2.7.7.9). Catalysed by UTP--glucose-1-phosphate uridylyltransferase: galU (HYG87_02355).

Further reactions
* UDP-glucose => UDP-glucuronate. UDP-glucose + H2O + 2 NAD+ <=> UDP-glucuronate + 2 NADH + 2 H+ (R00286, EC 1.1.1.22). Catalysed by UDPglucose 6-dehydrogenase: HYG87_08320.
* D-Mannose 6-phosphate <=> D-Mannose 1-phosphate (R01818, EC 5.4.2.8). Catalysed by phosphomannomutase / phosphoglucomutase: glmM.
* UDP-glucose <=> UDP-alpha-D-galactose (R00291, EC 5.1.3.2). Catalysed by UDP-glucose 4-epimerase: HYG87_01715, galE (HYG87_02345).
* UDP-N-acetyl-alpha-D-glucosamine <=> UDP-N-acetyl-D-mannosamine (R00420, EC 5.1.3.14). Catalysed by UDP-N-acetylglucosamine 2-epimerase (non-hydrolysing): wecB (HYG87_03515).
* D-Glucose 1-phosphate => dTDP-glucose. dTTP + D-Glucose 1-phosphate <=> Diphosphate + dTDP-glucose (R02328, EC 2.7.7.24). Catalysed by UDP-N-acetylglucosamine diphosphorylase / glucose-1-phosphate thymidylyltransferase / UDP-N-acetylgalactosamine diphosphorylase / glucosamine-1-phosphate N-acetyltransferase / galactosamine-1-phosphate N-acetyltransferase: HYG87_07335.

Other genes on the map
* HYG87_02005: nucleotide sugar dehydrogenase [K02472; EC 1.1.1.336]
* HYG87_03510: nucleotide sugar dehydrogenase [K02472; EC 1.1.1.336]
* HYG87_01710: nucleotide sugar dehydrogenase [K13015; EC 1.1.1.136]

Modules complete in this genome
* UDP-GlcNAc biosynthesis, prokaryotes, Fru-6P => UDP-GlcNAc (M00909)
